MapMan bin: Cytoskeleton organisation > plastid movement > WEB1-PMI2 actin filament reorganisation complex
Species: Asparagus officinalis
Database: MapMan bin assignment (PLAZA 5.0)
Identifier: 20.5.7
Parent bin: Cytoskeleton organisation > plastid movement
Child terms with annotated genes: Cytoskeleton organisation > plastid movement > WEB1-PMI2 actin filament reorganisation complex > component PMI2 (1)

Cytoskeleton organisation > plastid movement > WEB1-PMI2 actin filament reorganisation complex > component PMI2 (1):
evm.TU.AsparagusV1_05.1160.V1.1
